L-threonine degradation via oxydo-reductase pathway in Streptomyces pluripotens

Class: Amino-acid degradation. Proteins placed by automatic annotation (unreviewed entries).

Sub-pathway: glycine from L-threonine
Step 1 of 2: L-threonine 3-dehydrogenase (EC 1.1.1.103). Genes: tdh (LK07_29880, A0A221P6Y7)
  L-threonine + NAD(+) = (2S)-2-amino-3-oxobutanoate + NADH + H(+) [RHEA:13161]
Step 2 of 2: glycine C-acetyltransferase (EC 2.3.1.29). Genes: kbl (LK07_29885, A0A221P626)
  glycine + acetyl-CoA = (2S)-2-amino-3-oxobutanoate + CoA [RHEA:20736]
